KBase model GCF_001686985.1: Amino sugar and nucleotide sugar metabolism
Organism: Mesorhizobium amorphae CCNWGS0123
11 reactions and 20 genes.
The model file names no subsystems; reactions are grouped by the subsystem or pathway that their identifiers have in BiGG, VMH, KEGG or MetaCyc, so a group may be only a fragment of its pathway.

reaction | equation | compartment | EC | gene rule | PMID
rxn01750_c0: CDPglucose 4,6-hydro-lyase | CDP-glucose → H2O + CDP-4-dehydro-6-deoxy-D-glucose | cytosol | 4.2.1.45 | A6B35_RS12145 | -
rxn01484_c0: N-Acetyl-D-glucosamine-6-phosphate amidohydrolase | H2O + N-Acetyl-D-glucosamine 6-phosphate ⇌ Acetate + D-Glucosamine phosphate | cytosol | 3.5.1.25 | A6B35_RS06175 | -
rxn00552_c0: D-glucosamine-6-phosphate aminohydrolase (ketol isomerizing) | H2O + D-Glucosamine phosphate → NH3 + D-fructose-6-phosphate | cytosol | 3.5.99.6 | A6B35_RS27380 and A6B35_RS06180 | -
rxn01485_c0: D-Glucosamine 1-phosphate 1,6-phosphomutase | D-Glucosamine1-phosphate ⇌ D-Glucosamine phosphate | cytosol | 5.4.2.10 | A6B35_RS12350 and A6B35_RS01880 | -
rxn01951_c0: ATP:N-acyl-D-mannosamine 6-phosphotransferase | ATP + N-Acetyl-D-mannosamine ⇌ ADP + H+ + N-Acetylmannosamine 6-phosphate | cytosol | 2.7.1.60 | A6B35_RS25570 | -
rxn01506_c0: N-Acetyl-D-glucosamine 6-phosphate 2-epimerase | N-Acetyl-D-glucosamine 6-phosphate ⇌ N-Acetylmannosamine 6-phosphate | cytosol | 5.1.3.9 | A6B35_RS25565 | -
rxn02285_c0: UDP-N-acetylmuramate:NADP+ oxidoreductase | NADP + UDP-MurNAc ⇌ NADPH + H+ + UDP-N-acetylglucosamine enolpyruvate | cytosol | 1.1.1.158, 1.3.1.98 | A6B35_RS23005 | -
rxn00461_c0: Phosphoenolpyruvate:UDP-N-acetyl-D-glucosamine 1-carboxyvinyl-transferase | UDP-N-acetylglucosamine + Phosphoenolpyruvate ⇌ Phosphate + UDP-N-acetylglucosamine enolpyruvate | cytosol | 2.5.1.7 | A6B35_RS08900 | -
rxn03638_c0: Acetyl-CoA:D-glucosamine-1-phosphate N-acetyltransferase | Acetyl-CoA + D-Glucosamine1-phosphate → CoA + H+ + N-Acetyl-D-glucosamine1-phosphate | cytosol | 2.3.1.157 | A6B35_RS20620 | -
rxn00293_c0: UTP:N-acetyl-alpha-D-glucosamine-1-phosphate uridylyltransferase | UTP + N-Acetyl-D-glucosamine1-phosphate ⇌ PPi + UDP-N-acetylglucosamine | cytosol | 2.7.7.23 | A6B35_RS20620 | -
rxn00295_c0: UDP-N-acetyl-D-glucosamine 4-epimerase | UDP-N-acetylglucosamine ⇌ UDP-N-acetyl-D-galactosamine | cytosol | 5.1.3.2, 5.1.3.7 | A6B35_RS10460 and A6B35_RS13575 and A6B35_RS21920 and A6B35_RS12180 and A6B35_RS08150 and A6B35_RS13400 and A6B35_RS12160 and A6B35_RS24185 and A6B35_RS23520 | -

Genes: A6B35_RS12145, A6B35_RS10460, A6B35_RS13575, A6B35_RS21920, A6B35_RS12180, A6B35_RS08150, A6B35_RS13400, A6B35_RS12160, A6B35_RS24185, A6B35_RS23520, A6B35_RS06175, A6B35_RS25570, A6B35_RS27380, A6B35_RS06180, A6B35_RS25565, A6B35_RS23005, A6B35_RS08900, A6B35_RS20620, A6B35_RS12350, A6B35_RS01880